Protein biosynthesis > translation elongation > eEF1 aminoacyl-tRNA binding factor activity
Salvia bowleyana, MapMan bin assignment (PLAZA 5.0)

Identifier: 17.5.1
Parent bin: Protein biosynthesis > translation elongation
Child terms with annotated genes: Protein biosynthesis > translation elongation > eEF1 aminoacyl-tRNA binding factor activity > aminoacyl-tRNA binding factor (eEF1A) (7); Protein biosynthesis > translation elongation > eEF1 aminoacyl-tRNA binding factor activity > eEF1B eEF1A-GDP-recycling complex (4)

Protein biosynthesis > translation elongation > eEF1 aminoacyl-tRNA binding factor activity > aminoacyl-tRNA binding factor (eEF1A) (7):
SalBow3G2432, SalBow3G0447, SalBow8G1565, SalBow3G1432, SalBow3G1552, SalBow8G3566, SalBow3G1237

Protein biosynthesis > translation elongation > eEF1 aminoacyl-tRNA binding factor activity > eEF1B eEF1A-GDP-recycling complex (4):
SalBow3G3611, SalBow6G2306, SalBow7G3111, SalBow7G3754
